UDP-N-acetyl-alpha-D-glucosamine biosynthesis in Malassezia globosa CBS 7966

Class: Nucleotide-sugar biosynthesis. Proteins placed by automatic annotation (unreviewed entries).

Sub-pathway: N-acetyl-alpha-D-glucosamine 1-phosphate from alpha-D-glucosamine 6-phosphate (route I)
Step 2 of 2: phosphoacetylglucosamine mutase (EC 5.4.2.3). Genes: MGL_1956 (A8PZW5)
  N-acetyl-alpha-D-glucosamine 1-phosphate = N-acetyl-D-glucosamine 6-phosphate [RHEA:23804]

Sub-pathway: alpha-D-glucosamine 6-phosphate from D-fructose 6-phosphate
Step 1 of 1: glutamine--fructose-6-phosphate transaminase (isomerizing) (EC 2.6.1.16). Genes: MGL_2940 (A8Q6E4)
  D-fructose 6-phosphate + L-glutamine = D-glucosamine 6-phosphate + L-glutamate [RHEA:13237]

Not placed at a step:
Other members. Genes: MGL_1884 (A8PZ33)
